Protoheme biosynthesis in Chiayiivirga flava

Class: Porphyrin-containing compound metabolism. Proteins placed by automatic annotation (unreviewed entries).

Sub-pathway: protoheme from protoporphyrin-IX
Step 1 of 1: protoporphyrin ferrochelatase (EC 4.98.1.1); coproporphyrin ferrochelatase (EC 4.99.1.9). Genes: hemH (HNQ52_003173, A0A7W8G0W5)
  heme b + 2 H(+) = protoporphyrin IX + Fe(2+) [RHEA:22584]
  Fe-coproporphyrin III + 2 H(+) = coproporphyrin III + Fe(2+) [RHEA:49572]

Not placed at a step:
Other members. Genes: HNQ52_000984 (A0A7W8G1A1)
